Nucleotide Metabolism in Psychroserpens mesophilus JCM 13413
Subsystem of EMBL GEMs Psychroserpens mesophilus JCM 13413, a genome-scale metabolic model of Psychroserpens mesophilus JCM 13413. It holds 4 reactions and 4 genes.
The model file names no subsystems; reactions are grouped by the subsystem or pathway that their identifiers have in BiGG, VMH, KEGG or MetaCyc, so a group may be only a fragment of its pathway.

reaction | equation | compartment | EC | gene rule | PMID
Adenylate kinase (Inorganic triphosphate) | AMP + Inorganic triphosphate <=> ADP + Diphosphate | cytosol | 2.7.4.3 | WP_084205894.1 | -
CMP deaminase | CMP + H+ + H2O => Ammonium + UMP | cytosol | 3.5.4.12 | WP_040252292.1 | -
CTP synthase  NH3 | ATP + Ammonium + UTP => ADP + CTP + 2 H+ + Phosphate | cytosol | 6.3.4.2 | WP_040251311.1 | -
5-Methylcytosine aminohydrolase | H+ + H2O + 5-Methylcytosine <=> Ammonium + Thymine | cytosol | 3.5.4.1 | WP_040252332.1 | -